AGORA2 Bacteroides sp 1 1 6: Alanine and aspartate metabolism
Organism: Bacteroides sp 1 1 6
11 reactions and 19 genes.

- 2 D-alanine + ATP → ADP + D-Alanyl-D-alanine + proton + hydrogenphosphate in the cytosol. D-alanine--D-alanine ligase (EC 6.3.2.4), encoded by 469586.3.peg.3511.
- L-alanine + Water + Nicotinamide adenine dinucleotide → proton + Nicotinamide adenine dinucleotide - reduced + Ammonium + Pyruvate in the cytosol. L-alanine dehydrogenase (EC 1.4.1.1), encoded by 469586.3.4731.peg.
- L-alanine ⇌ D-alanine in the cytosol. Alanine Racemase (EC 5.1.1.1), encoded by 469586.3.2310.peg.
- N(omega)-(L-Arginino)succinate ⇌ L-arginine + Fumarate in the cytosol. Argininosuccinate Lyase (EC 4.3.2.1), encoded by 469586.3.2553_25.peg or 469586.3.3531_26.peg.
- L-aspartate + ATP + L-citrulline → AMP + N(omega)-(L-Arginino)succinate + proton + Diphosphate in the cytosol. Argininosuccinate Synthase (EC 6.3.4.5), encoded by 469586.3.3558_23.peg.
- L-aspartate + ATP + L-glutamine + Water → AMP + L-asparagine + L-glutamate + proton + Diphosphate in the cytosol. Asparagine Synthase (Glutamine-Hydrolysing) (EC 6.3.5.4), encoded by 469586.3.994_11.peg.
- L-asparagine + Water → L-aspartate + Ammonium in the cytosol. L-Asparagine Amidohydrolase / Cyanoamino Acid Metabolism / Nitrogen Metabolism Ec:3.5.1.1 Ec:3.5.1.38, encoded by 469586.3.1026_16.peg or 469586.3.1605_15.peg or 469586.3.4371_16.peg.
- L-aspartate + ATP + Ammonium → AMP + L-asparagine + proton + Diphosphate in the cytosol. asparagine synthetase (EC 6.3.1.1), encoded by 469586.3.2895.peg.
- L-aspartate + proton ⇌ L-alanine + Carbon dioxide in the cytosol. L-aspartate 4-carboxy-lyase (L-alanine-forming) (EC 4.1.1.12), encoded by 469586.3.733.peg.
- L-aspartate → Fumarate + Ammonium in the cytosol. L-aspartase (EC 4.3.1.1), encoded by 469586.3.peg.1650 or 469586.3.peg.4370 or 469586.3.peg.4413.
- 2-Oxoglutarate + L-aspartate ⇌ L-glutamate + Oxaloacetate in the cytosol. Aspartate Transaminase (EC 2.6.1.1), encoded by 469586.3.1645.peg or 469586.3.2489.peg or 469586.3.3518.peg or 469586.3.4383.peg.

Genes: 469586.3.peg.3511, 469586.3.4731.peg, 469586.3.2310.peg, 469586.3.2553_25.peg, 469586.3.3531_26.peg, 469586.3.3558_23.peg, 469586.3.994_11.peg, 469586.3.2895.peg, 469586.3.733.peg, 469586.3.peg.1650, 469586.3.peg.4370, 469586.3.peg.4413, 469586.3.1645.peg, 469586.3.2489.peg, 469586.3.3518.peg, 469586.3.4383.peg, 469586.3.1026_16.peg, 469586.3.1605_15.peg, 469586.3.4371_16.peg